One subsystem of Lyngbya_sp__PCC_8106_net_KBase_model (jackmeersman/ComputationalBiologyResearch), a genome-scale metabolic model of Lyngbya sp. PCC 8106: 3 reactions and 1 gene.
The model file names no subsystems; reactions are grouped by the subsystem or pathway that their identifiers have in BiGG, VMH, KEGG or MetaCyc, so a group may be only a fragment of its pathway.

1. rxn07875, EC 1.2.1.-, 1.2.1.86
   H2O + NAD + Geranial <=> NADH + 2 H+ + Geranic acid  (cytosol_0)
   Genes: kb|g.761.peg.6030

2. rxn07876, EC 1.2.1.-
   H2O + NAD + (R)-(+)-Citronellal <=> NADH + 2 H+ + Citronellate  (cytosol_0)
   Genes: kb|g.761.peg.6030

3. rxn07885, EC 1.2.1.-
   H2O + NAD + (S)-(-)-Citronellal <=> NADH + 2 H+ + Citronellate  (cytosol_0)
   Genes: kb|g.761.peg.6030

Subsystem: Geraniol degradation